Organism: Magnolia biondii
Source: MapMan bin assignment (PLAZA 5.0)

Genes assigned to this bin (2):
- MBI11_g05457_MAGBIO
- MBI11_g05458_MAGBIO

MapMan bin: RNA biosynthesis > RNA polymerase III-dependent transcription > TATA-box-binding protein (TBP)
Identifier: 15.4.1
Parent bin: RNA biosynthesis > RNA polymerase III-dependent transcription
